Pathway: Butanoate metabolism - Muribaculum intestinale
KEGG pathway pary00650
Organism: Muribaculum intestinale (Prokaryotes > Bacteria > Bacteroidota > Muribaculum)
Derived from the reference map by orthology, which does not show that the pathway is active here.
Class: Metabolism > Carbohydrate metabolism

## Reactions
  Propan-2-ol <=> Acetone. Propan-2-ol + NAD+ <=> Acetone + NADH + H+ (R10703, EC 1.1.1.-). Catalysed by alcohol dehydrogenase: A4V02_01365, A4V02_05495.
  Succinate <=> Fumarate. Quinone + Succinate <=> Hydroquinone + Fumarate (R02164, EC 1.3.5.1). Catalysed by succinate dehydrogenase flavoprotein subunit: sdhA (A4V02_00685); succinate dehydrogenase iron-sulfur subunit: A4V02_00690; succinate dehydrogenase cytochrome b subunit: A4V02_00680.
  Pyruvate => (S)-2-Acetolactate. (S)-2-Acetolactate + CO2 <=> 2 Pyruvate (R00226, EC 2.2.1.6). Catalysed by acetolactate synthase I/II/III large subunit: A4V02_12625; acetolactate synthase I/III small subunit: A4V02_12630.
  Pyruvate => Acetyl-CoA. 2 Reduced ferredoxin + Acetyl-CoA + CO2 + 2 H+ <=> 2 Oxidized ferredoxin + Pyruvate + CoA (R01196, EC 1.2.7.1, 1.2.7.11). Catalysed by 2-oxoglutarate/2-oxoacid ferredoxin oxidoreductase subunit alpha: A4V02_02515, A4V02_04890; 2-oxoglutarate/2-oxoacid ferredoxin oxidoreductase subunit beta: A4V02_02510, A4V02_04895; pyruvate-ferredoxin/flavodoxin oxidoreductase: A4V02_00355.
  Glutaconyl-1-CoA => Crotonoyl-CoA. Glutaconyl-1-CoA <=> Crotonoyl-CoA + CO2 (R03028, EC 1.3.8.6, 7.2.4.5). Catalysed by carboxybiotin decarboxylase: A4V02_00510; glutaconyl-CoA/methylmalonyl-CoA decarboxylase subunit gamma: A4V02_00515.
